Phenylalanine, tyrosine and tryptophan biosynthesis - Cytophaga hutchinsonii
KEGG pathway chu00400
Organism: Cytophaga hutchinsonii (Prokaryotes > Bacteria > Bacteroidota > Cytophaga)
Derived from the reference map by orthology, which does not show that the pathway is active here.
Class: Metabolism > Amino acid metabolism

## Tryptophan biosynthesis, chorismate => tryptophan (module M00023, complete in this genome)
1) Chorismate => Anthranilate. Chorismate + Ammonia <=> Anthranilate + Pyruvate + H2O (R00985, EC 4.1.3.27). Catalysed by anthranilate synthase component I: trpE (CHU_3290); anthranilate synthase component II: trpG (CHU_3291). Alternatively: Chorismate + L-Glutamine <=> Anthranilate + Pyruvate + L-Glutamate (R00986, EC 4.1.3.27). Catalysed by anthranilate synthase component I: trpE; anthranilate synthase component II: trpG.
2) Anthranilate <=> N-(5-Phospho-D-ribosyl)anthranilate. N-(5-Phospho-D-ribosyl)anthranilate + Diphosphate <=> Anthranilate + 5-Phospho-alpha-D-ribose 1-diphosphate (R01073, EC 2.4.2.18). Catalysed by anthranilate phosphoribosyltransferase: trpD (CHU_3292).
3) N-(5-Phospho-D-ribosyl)anthranilate <=> 1-(2-Carboxyphenylamino)-1-deoxy-D-ribulose 5-phosphate (R03509, EC 5.3.1.24). Catalysed by phosphoribosylanthranilate isomerase: trpF (CHU_3294).
4) 1-(2-Carboxyphenylamino)-1-deoxy-D-ribulose 5-phosphate <=> Indoleglycerol phosphate. 1-(2-Carboxyphenylamino)-1-deoxy-D-ribulose 5-phosphate <=> Indoleglycerol phosphate + CO2 + H2O (R03508, EC 4.1.1.48). Catalysed by indole-3-glycerol phosphate synthase: trpC (CHU_3293).
5) Indoleglycerol phosphate <=> L-Tryptophan. L-Serine + Indoleglycerol phosphate <=> L-Tryptophan + D-Glyceraldehyde 3-phosphate + H2O (R02722, EC 4.2.1.20). Catalysed by tryptophan synthase alpha chain: trpA (CHU_3297); tryptophan synthase beta chain: trpB (CHU_3296).

## Shikimate pathway, phosphoenolpyruvate + erythrose-4P => chorismate (module M00022, partly present)
1) Phosphoenolpyruvate + D-Erythrose 4-phosphate => 2-Dehydro-3-deoxy-D-arabino-heptonate 7-phosphate. Reaction R01826. No gene is listed for this step.
2) 2-Dehydro-3-deoxy-D-arabino-heptonate 7-phosphate => 3-Dehydroquinate. 2-Dehydro-3-deoxy-D-arabino-heptonate 7-phosphate <=> 3-Dehydroquinate + Orthophosphate (R03083, EC 4.2.3.4). Catalysed by 3-dehydroquinate synthase: aroB (CHU_0718).
3) 3-Dehydroquinate <=> 3-Dehydroshikimate. 3-Dehydroquinate <=> 3-Dehydroshikimate + H2O (R03084, EC 4.2.1.10). Catalysed by 3-dehydroquinate dehydratase II: aroQ (CHU_2703).
4) 3-Dehydroshikimate <=> Shikimate. Reaction R02413. No gene is listed for this step.
5) Shikimate => Shikimate 3-phosphate. ATP + Shikimate <=> ADP + Shikimate 3-phosphate (R02412, EC 2.7.1.71). Catalysed by shikimate kinase: aroK (CHU_3226).
6) Shikimate 3-phosphate <=> 5-O-(1-Carboxyvinyl)-3-phosphoshikimate. Phosphoenolpyruvate + Shikimate 3-phosphate <=> Orthophosphate + 5-O-(1-Carboxyvinyl)-3-phosphoshikimate (R03460, EC 2.5.1.19). Catalysed by 3-phosphoshikimate 1-carboxyvinyltransferase: aroA (CHU_0717).
7) 5-O-(1-Carboxyvinyl)-3-phosphoshikimate => Chorismate. 5-O-(1-Carboxyvinyl)-3-phosphoshikimate <=> Chorismate + Orthophosphate (R01714, EC 4.2.3.5). Catalysed by chorismate synthase: aroC (CHU_0369).

## Phenylalanine biosynthesis, chorismate => phenylpyruvate => phenylalanine (module M00024, partly present)
1) Chorismate <=> Prephenate (R01715, EC 5.4.99.5). Catalysed by chorismate mutase: pheB (CHU_0719).
2) Prephenate => Phenylpyruvate. Prephenate <=> Phenylpyruvate + H2O + CO2 (R01373, EC 4.2.1.51). Catalysed by prephenate dehydratase: pheA (CHU_0764).
3) Phenylpyruvate <=> L-Phenylalanine. L-Phenylalanine + 2-Oxoglutarate <=> Phenylpyruvate + L-Glutamate (R00694, EC 2.6.1.1, 2.6.1.9). Catalysed by aspartate aminotransferase: aspB (CHU_0784); histidinol-phosphate aminotransferase: hisC (CHU_1269).

## Further reactions
* 3-(4-Hydroxyphenyl)pyruvate <=> L-Tyrosine. L-Tyrosine + 2-Oxoglutarate <=> 3-(4-Hydroxyphenyl)pyruvate + L-Glutamate (R00734, EC 2.6.1.1, 2.6.1.9). Catalysed by aspartate aminotransferase: aspB; histidinol-phosphate aminotransferase: hisC.
* L-Arogenate => L-Phenylalanine. L-Arogenate <=> L-Phenylalanine + H2O + CO2 (R00691, EC 4.2.1.51). Catalysed by prephenate dehydratase: pheA.
* Indoleglycerol phosphate <=> Indole. Indoleglycerol phosphate <=> Indole + D-Glyceraldehyde 3-phosphate (R02340, EC 4.2.1.20). Catalysed by tryptophan synthase alpha chain: trpA; tryptophan synthase beta chain: trpB.
* Indole => L-Tryptophan. L-Serine + Indole <=> L-Tryptophan + H2O (R00674, EC 4.2.1.20). Catalysed by tryptophan synthase alpha chain: trpA; tryptophan synthase beta chain: trpB.
* L-Phenylalanine => L-Tyrosine. Tetrahydrobiopterin + L-Phenylalanine + Oxygen <=> Dihydrobiopterin + L-Tyrosine + H2O (R01795, EC 1.14.16.1). Catalysed by phenylalanine-4-hydroxylase: phhA (CHU_3025).

## Modules complete in this genome
* Tryptophan biosynthesis, chorismate => tryptophan (M00023)
